Lysine biosynthesis - Natrinema thermotolerans
KEGG pathway hjt00300
Organism: Natrinema thermotolerans (Prokaryotes > Archaea > Methanobacteriota > Natrinema)
Genes are placed on KEGG's reference pathway by orthology. The organism may not use every step.
Class: Metabolism > Amino acid metabolism

[Lysine biosynthesis, succinyl-DAP pathway, aspartate => lysine (module M00016, partly present)]
1) L-Aspartate => 4-Phospho-L-aspartate. ATP + L-Aspartate <=> ADP + 4-Phospho-L-aspartate (R00480, EC 2.7.2.4). Catalysed by aspartate kinase: DVR14_09465.
2) 4-Phospho-L-aspartate => L-Aspartate 4-semialdehyde. L-Aspartate 4-semialdehyde + Orthophosphate + NADP+ <=> 4-Phospho-L-aspartate + NADPH + H+ (R02291, EC 1.2.1.11). Catalysed by aspartate-semialdehyde dehydrogenase: asd (DVR14_19265), asd (DVR14_23395).
3) L-Aspartate 4-semialdehyde => (2S,4S)-4-Hydroxy-2,3,4,5-tetrahydrodipicolinate. L-Aspartate 4-semialdehyde + Pyruvate <=> (2S,4S)-4-Hydroxy-2,3,4,5-tetrahydrodipicolinate + H2O (R10147, EC 4.3.3.7). Catalysed by 4-hydroxy-tetrahydrodipicolinate synthase: DVR14_06250, DVR14_07075.
4) (2S,4S)-4-Hydroxy-2,3,4,5-tetrahydrodipicolinate => 2,3,4,5-Tetrahydrodipicolinate. 2,3,4,5-Tetrahydrodipicolinate + NAD+ + H2O <=> (2S,4S)-4-Hydroxy-2,3,4,5-tetrahydrodipicolinate + NADH + H+ (R04198, EC 1.17.1.8). Catalysed by 4-hydroxy-tetrahydrodipicolinate reductase: dapB (DVR14_06245). Alternatively: 2,3,4,5-Tetrahydrodipicolinate + NADP+ + H2O <=> (2S,4S)-4-Hydroxy-2,3,4,5-tetrahydrodipicolinate + NADPH + H+ (R04199, EC 1.17.1.8). Catalysed by 4-hydroxy-tetrahydrodipicolinate reductase: dapB.
5) 2,3,4,5-Tetrahydrodipicolinate => N-Succinyl-2-L-amino-6-oxoheptanedioate. Succinyl-CoA + 2,3,4,5-Tetrahydrodipicolinate + H2O <=> CoA + N-Succinyl-2-L-amino-6-oxoheptanedioate (R04365, EC 2.3.1.117). Catalysed by 2,3,4,5-tetrahydropyridine-2,6-dicarboxylate N-succinyltransferase: DVR14_06240.
6) N-Succinyl-2-L-amino-6-oxoheptanedioate <=> N-Succinyl-LL-2,6-diaminoheptanedioate. Reaction R04475. No gene is listed for this step.
7) N-Succinyl-LL-2,6-diaminoheptanedioate => LL-2,6-Diaminoheptanedioate. N-Succinyl-LL-2,6-diaminoheptanedioate + H2O <=> Succinate + LL-2,6-Diaminoheptanedioate (R02734, EC 3.5.1.18). Catalysed by succinyl-diaminopimelate desuccinylase: DVR14_06215.
8) LL-2,6-Diaminoheptanedioate <=> meso-2,6-Diaminoheptanedioate (R02735, EC 5.1.1.7). Catalysed by diaminopimelate epimerase: dapF (DVR14_06220).
9) meso-2,6-Diaminoheptanedioate => L-Lysine. meso-2,6-Diaminoheptanedioate <=> L-Lysine + CO2 (R00451, EC 4.1.1.20). Catalysed by diaminopimelate decarboxylase: lysA (DVR14_06225).

[Lysine biosynthesis, mediated by LysW, 2-aminoadipate => lysine (module M00031, partly present)]
1) L-2-Aminoadipate => LysW-gamma-L-alpha-aminoadipate. Reaction R09775. No gene is listed for this step.
2) LysW-gamma-L-alpha-aminoadipate => LysW-gamma-L-alpha-aminoadipyl 6-phosphate. LysW-gamma-L-alpha-aminoadipate + ATP <=> LysW-gamma-L-alpha-aminoadipyl 6-phosphate + ADP (R09776, EC 2.7.2.17). Catalysed by [amino group carrier protein]-L-2-aminoadipate/L-glutamate 6-kinase: DVR14_08500.
3) LysW-gamma-L-alpha-aminoadipyl 6-phosphate => LysW-gamma-L-alpha-aminoadipate 6-semialdehyde. LysW-gamma-L-alpha-aminoadipyl 6-phosphate + NADPH + H+ <=> LysW-gamma-L-alpha-aminoadipate 6-semialdehyde + NADP+ + Orthophosphate (R09777, EC 1.2.1.103). Catalysed by [amino group carrier protein]-6-phospho-L-2-aminoadipate/5-phospho-L-glutamate reductase: DVR14_08505.
4) LysW-gamma-L-alpha-aminoadipate 6-semialdehyde => LysW-gamma-L-lysine. LysW-gamma-L-alpha-aminoadipate 6-semialdehyde + L-Glutamate <=> LysW-gamma-L-lysine + 2-Oxoglutarate (R09778, EC 2.6.1.118). Catalysed by [amino-group carrier protein]-gamma-(L-lysyl/L-ornithyl)-L-glutamate aminotransferase: DVR14_08495.
5) LysW-gamma-L-lysine => L-Lysine. LysW-gamma-L-lysine + H2O <=> L-Lysine + alpha-Aminoadipate carrier protein LysW (R09779, EC 3.5.1.130). Catalysed by [amino group carrier protein]-lysine/ornithine hydrolase: DVR14_08490.

[Further reactions]
  L-Homoserine <=> L-Aspartate 4-semialdehyde. L-Homoserine + NAD+ <=> L-Aspartate 4-semialdehyde + NADH + H+ (R01773, EC 1.1.1.3). Catalysed by homoserine dehydrogenase: DVR14_12530.
  L-Homoserine <=> L-Aspartate 4-semialdehyde. L-Homoserine + NADP+ <=> L-Aspartate 4-semialdehyde + NADPH + H+ (R01775, EC 1.1.1.3). Catalysed by homoserine dehydrogenase: DVR14_12530.

[Other genes on the map]
  lysW (DVR14_08515): lysine biosynthesis protein LysW [K05826]
